RNA processing > RNA modification > methylthiolation
Brachypodium distachyon, MapMan bin assignment (PLAZA 5.0)

Identifier: 16.5.6
Parent bin: RNA processing > RNA modification
Child terms with annotated genes: RNA processing > RNA modification > methylthiolation > tRNA methylthiotransferase (1)

RNA processing > RNA modification > methylthiolation > tRNA methylthiotransferase (1):
LOC100841365
